Organism: Sulfidibacter corallicola. Proteins placed by automatic annotation (unreviewed entries).

Member: pyruvate, water dikinase (EC 2.7.9.2). Genes: ppsA (J3U87_14420, A0A8A4U4G9)
  pyruvate + ATP + H2O = phosphoenolpyruvate + AMP + phosphate + 2 H(+) [RHEA:11364]
Member: glucose-6-phosphate isomerase (EC 5.3.1.9). Genes: pgi (J3U87_10175, A0A8A4TUY6)
  alpha-D-glucose 6-phosphate = beta-D-fructose 6-phosphate [RHEA:11816]
Member: triose-phosphate isomerase (EC 5.3.1.1). Genes: tpiA (J3U87_18475, A0A8A4TEC4)
  D-glyceraldehyde 3-phosphate = dihydroxyacetone phosphate [RHEA:18585]
Member: phosphoenolpyruvate carboxykinase (ATP) (EC 4.1.1.49). Genes: pckA (J3U87_24565, A0A8A4TGX2)
  oxaloacetate + ATP = phosphoenolpyruvate + ADP + CO2 [RHEA:18617]

Pathway: gluconeogenesis (carbohydrate biosynthesis) in Sulfidibacter corallicola.
